Pathway: Glycosphingolipid biosynthesis - globo and isoglobo series - Oryza glaberrima (African rice)
KEGG pathway ogl00603
Organism: Oryza glaberrima (African rice) (Eukaryotes > Plants > Monocots > Grass family)
The steps and any description are KEGG's general ones. This genome's genes are matched to them by orthology.
Class: Metabolism > Glycan biosynthesis and metabolism

[Reactions]
- Lactosylceramide => Globotriaosylceramide. UDP-D-galactose + Lactosylceramide <=> UDP + Globotriaosylceramide (R05960, EC 2.4.1.228). Catalysed by lactosylceramide 4-alpha-galactosyltransferase: 127770588.
- Globotriaosylceramide => Lactosylceramide. H2O + Globotriaosylceramide <=> D-Galactose + Lactosylceramide (R05961, EC 3.2.1.22). Catalysed by alpha-galactosidase: 127752534, 127779796, 127779837, 127786261.
- Globoside => Globotriaosylceramide. H2O + Globoside <=> N-Acetyl-D-galactosamine + Globotriaosylceramide (R05963, EC 3.2.1.52). Catalysed by hexosaminidase: 127755926, 127768796, 127773119, 127774004, 127778548.
- Globoside => IV4-alpha-Gal-Gb4Cer. UDP-D-galactose + Globoside <=> UDP + IV4-alpha-Gal-Gb4Cer (R11376, EC 2.4.1.228). Catalysed by lactosylceramide 4-alpha-galactosyltransferase: 127770588.
- NORint => NOR2 antigen. UDP-D-galactose + NORint <=> UDP + NOR2 antigen (R11377, EC 2.4.1.228). Catalysed by lactosylceramide 4-alpha-galactosyltransferase: 127770588.
